MapMan bin: Protein homeostasis > protein quality control > Hsp90 chaperone system > Hsp90-co-chaperone (P23)
Species: Oropetium thomaeum
Database: MapMan bin assignment (PLAZA 5.0)
Identifier: 19.1.6.2
Parent bin: Protein homeostasis > protein quality control > Hsp90 chaperone system

Genes assigned to this bin (3):
- Ot_Chr4_g19702
- Ot_Chr4_gn35526
- Ot_Chr9_g02457
